PlantSEED subsystem: Respiratory complex I (mitochondrial)

Organism: Ostreococcus lucimarinus. PlantSEED functional roles with their genes and reactions; genes were assigned by protein similarity to curated Arabidopsis enzymes.

NADH dehydrogenase [ubiquinone] 1 alpha subcomplex subunit 1
  genes: 31430
  NADH [inside] + 5 H+ [inside] + Ubiquinone-8 [inside] => NAD [inside] + 4 H+ [outside] + Ubiquinol-8 [inside]
NADH dehydrogenase [ubiquinone] 1 alpha subcomplex subunit 12
  genes: 40699
  NADH [inside] + 5 H+ [inside] + Ubiquinone-8 [inside] => NAD [inside] + 4 H+ [outside] + Ubiquinol-8 [inside]
NADH dehydrogenase [ubiquinone] 1 alpha subcomplex subunit 13
  genes: 16353
  NADH [inside] + 5 H+ [inside] + Ubiquinone-8 [inside] => NAD [inside] + 4 H+ [outside] + Ubiquinol-8 [inside]
NADH dehydrogenase [ubiquinone] 1 alpha subcomplex subunit 2
  genes: 27581
  NADH [inside] + 5 H+ [inside] + Ubiquinone-8 [inside] => NAD [inside] + 4 H+ [outside] + Ubiquinol-8 [inside]
NADH dehydrogenase [ubiquinone] 1 alpha subcomplex subunit 5
  genes: 9445
  NADH [inside] + 5 H+ [inside] + Ubiquinone-8 [inside] => NAD [inside] + 4 H+ [outside] + Ubiquinol-8 [inside]
NADH dehydrogenase [ubiquinone] 1 alpha subcomplex subunit 6
  genes: 9210
  NADH [inside] + 5 H+ [inside] + Ubiquinone-8 [inside] => NAD [inside] + 4 H+ [outside] + Ubiquinol-8 [inside]
NADH dehydrogenase [ubiquinone] 1 alpha subcomplex subunit 8
  genes: 34652
  NADH [inside] + 5 H+ [inside] + Ubiquinone-8 [inside] => NAD [inside] + 4 H+ [outside] + Ubiquinol-8 [inside]
NADH dehydrogenase [ubiquinone] 1 alpha subcomplex subunit 9
  genes: 26150
  NADH [inside] + 5 H+ [inside] + Ubiquinone-8 [inside] => NAD [inside] + 4 H+ [outside] + Ubiquinol-8 [inside]
NADH dehydrogenase [ubiquinone] 1 beta subcomplex subunit 2
  genes: 29536
  NADH [inside] + 5 H+ [inside] + Ubiquinone-8 [inside] => NAD [inside] + 4 H+ [outside] + Ubiquinol-8 [inside]
NADH dehydrogenase [ubiquinone] 1 beta subcomplex subunit 7
  genes: 29176
  NADH [inside] + 5 H+ [inside] + Ubiquinone-8 [inside] => NAD [inside] + 4 H+ [outside] + Ubiquinol-8 [inside]
NADH dehydrogenase [ubiquinone] 1 beta subcomplex subunit 8
  genes: 26030
  NADH [inside] + 5 H+ [inside] + Ubiquinone-8 [inside] => NAD [inside] + 4 H+ [outside] + Ubiquinol-8 [inside]
NADH dehydrogenase [ubiquinone] flavoprotein 1 (EC 1.6.5.3) (EC 1.6.99.3)
  genes: 43184
  NADH [inside] + 5 H+ [inside] + Ubiquinone-8 [inside] => NAD [inside] + 4 H+ [outside] + Ubiquinol-8 [inside]
NADH dehydrogenase [ubiquinone] flavoprotein 2 (EC 1.6.5.3) (EC 1.6.99.3)
  genes: 7050
  NADH [inside] + 5 H+ [inside] + Ubiquinone-8 [inside] => NAD [inside] + 4 H+ [outside] + Ubiquinol-8 [inside]
NADH dehydrogenase [ubiquinone] iron-sulfur protein 1 (EC 1.6.5.3) (EC 1.6.99.3)
  genes: 39049
  NADH [inside] + 5 H+ [inside] + Ubiquinone-8 [inside] => NAD [inside] + 4 H+ [outside] + Ubiquinol-8 [inside]
NADH dehydrogenase [ubiquinone] iron-sulfur protein 5
  genes: 26714
  NADH [inside] + 5 H+ [inside] + Ubiquinone-8 [inside] => NAD [inside] + 4 H+ [outside] + Ubiquinol-8 [inside]
NADH dehydrogenase [ubiquinone] iron-sulfur protein 6
  genes: 30586
  NADH [inside] + 5 H+ [inside] + Ubiquinone-8 [inside] => NAD [inside] + 4 H+ [outside] + Ubiquinol-8 [inside]
NADH dehydrogenase [ubiquinone] iron-sulfur protein 8 (EC 1.6.5.3) (EC 1.6.99.3)
  genes: 18502
  NADH [inside] + 5 H+ [inside] + Ubiquinone-8 [inside] => NAD [inside] + 4 H+ [outside] + Ubiquinol-8 [inside]

Class: Energy

MetaCyc pathways covered: aerobic respiration I (cytochrome c); aerobic respiration III (alternative oxidase pathway)